pAo (panAsp-GEM): Polysaccharide metabolism (Starch, Cellulose, Chitin, and Xylan)
Organism: Aspergillus oryzae
49 reactions and 112 genes.

- N-acetyl-D-glucosamine 1-phosphate + UTP <=> diphosphate + UDP-N-acetyl-D-glucosamine in the cytoplasm. UDP-N-acetylglucosamine pyrophosphorylase (EC 2.7.7.23), encoded by cluster_7119.
- UDP-N-acetyl-D-glucosamine <=> UDP-N-acetyl-D-galactosamine in the cytoplasm. UDP-glucose 4-epimerase (EC 5.1.3.7), encoded by cluster_11350 or cluster_9789.
- UDP-N-acetyl-D-glucosamine => chitin + UDP in the cytoplasm. Chitin synthase (EC 2.4.1.16), encoded by cluster_1019 or cluster_1371 or cluster_1915 or cluster_355 or cluster_459 or cluster_497 or cluster_948.
- 2 chitin + H2O => chitobiose in the cytoplasm. Chitinase (EC 3.2.1.14), encoded by cluster_10481 or cluster_2255 or cluster_2282 or cluster_2472 or cluster_2677 or cluster_2980 or cluster_3017 or cluster_9135 or cluster_9473.
- chitobiose + H2O => 2 N-acetyl-D-glucosamine in the cytoplasm. Beta-N-acetylglucosaminidase (EC 3.2.1.52), encoded by cluster_1291.
- ATP + N-acetyl-D-glucosamine => ADP + N-acetyl-D-glucosamine 6-phosphate in the cytoplasm. N-acetylglucosamine kinase (EC 2.7.1.59), encoded by cluster_4961.
- H2O + N-acetyl-D-glucosamine 6-phosphate => acetate + D-glucosamine 6-phosphate in the cytoplasm. N-acetylglucosamine-6-phosphate deacetylase (EC 3.5.1.25), encoded by cluster_9916.
- D-glucosamine 6-phosphate + H2O => beta-D-fructofuranose 6-phosphate + NH3 in the cytoplasm. Glucosamine-6-phosphate deaminase (EC 3.5.99.6), encoded by cluster_11415.
- chitin + H2O => N-acetyl-D-glucosamine in the cytoplasm. Chitinase (EC 3.2.1.14), encoded by cluster_10481 or cluster_2255 or cluster_2282 or cluster_2472 or cluster_2677 or cluster_2980 or cluster_3017 or cluster_9135 or cluster_9473.
- chitin + H2O => acetate + chitosan in the cytoplasm. Chitin deacetylase (EC 3.5.1.41), encoded by cluster_15147 or cluster_3356.
- chitosan => D-glucosamine in the cytoplasm. Chitosanase (EC 3.2.1.132), encoded by cluster_11073.
- ATP + D-glucosamine => ADP + D-glucosamine 6-phosphate in the cytoplasm. Hexokinase (EC 2.7.1.1), encoded by cluster_2990 or cluster_3368 or cluster_3971 or cluster_5714 or cluster_7071.
- UDP-glucose => 1,3-beta-D-glucan + UDP in the cytoplasm. 1,3-beta-glucan synthase (EC 2.4.1.34), encoded by cluster_158 or (cluster_93 and cluster_7531).
- 1,3-beta-D-glucan => alpha-D-glucose in the cytoplasm. Exo-beta-1,3-glucanase (EC 3.2.1.58), encoded by cluster_809.
- cellulose => 1,3-beta-D-glucan in the extracellular. Endoglucanase (EC 3.2.1.4), encoded by cluster_10656 or cluster_11046 or cluster_14827 or cluster_6669 or cluster_7843.
- 1,3-beta-D-glucan => alpha-D-glucose in the extracellular. Exo-beta-1,3-glucanase (EC 3.2.1.58), encoded by cluster_214 or cluster_2563 or cluster_2709 or cluster_3375.
- 6 cellulose + 6 H2O => cellobiose + cellotriose + D-glucose in the extracellular. Cellulose 1,4-beta-cellobiosidase (EC 3.2.1.91), encoded by cluster_463 or cluster_7389 or cluster_8424.
- cellobiose => 2 1,3-beta-D-glucan in the extracellular. Endoglucanase (EC 3.2.1.4), encoded by cluster_10656 or cluster_11046 or cluster_14827 or cluster_6669 or cluster_7843.
- cellobiose + H2O => 2 beta-D-glucose in the extracellular. Beta-glucosidase (EC 3.2.1.21), encoded by cluster_1145 or cluster_2612 or cluster_3061 or cluster_3986 or cluster_5342.
- cellobiose <=> cellobiono-1,5-lactone + 2 hydrogen in the extracellular. Cellobiose dehydrogenase (EC 1.1.99.18), encoded by cluster_10235 or cluster_3286.
- cellobiose + H2O => 2 beta-D-glucose in the cytoplasm. Beta-glucosidase (EC 3.2.1.21), encoded by cluster_2603 or cluster_269 or cluster_3320 or cluster_3664 or cluster_430 or cluster_443 or cluster_51 or cluster_793 or cluster_8594.
- cellobiose <=> cellobiono-1,5-lactone + 2 hydrogen in the cytoplasm. Cellobiose dehydrogenase (EC 1.1.99.18), encoded by cluster_10989 or cluster_2664 or cluster_7046.
- glycogen => alpha-D-glucose in the extracellular. Glucoamylase (EC 3.2.1.3), encoded by cluster_1983 or cluster_3889 or cluster_5444.
- starch => alpha-D-glucose in the extracellular. Glucoamylase (EC 3.2.1.3), encoded by cluster_1983 or cluster_3889 or cluster_5444.
- UDP-glucose => glycogenin + UDP in the cytoplasm. Glycogen synthase (EC 2.4.1.11), encoded by cluster_1960.
- glycogenin => glycogen in the cytoplasm. 1,4-alpha-glucan branching enzyme (EC 2.4.1.18), encoded by cluster_1211.
- glycogen + phosphate => alpha-D-glucose 1-phosphate + limited dextrin-[glycogen phosphorylase] in the cytoplasm. Glycogen phosphorylase (EC 2.4.1.1), encoded by cluster_2911.
- limited dextrin-[glycogen phosphorylase] + H2O => limited dextrin-[debranched glycogen phosphorylase] + maltotetraose in the cytoplasm. Amylo-1,6-glucosidase (EC 3.2.1.33), encoded by cluster_84.
- maltotetraose + phosphate => alpha-D-glucose 1-phosphate + maltotriose in the cytoplasm. Glycogen phosphorylase (EC 2.4.1.1), encoded by cluster_2911.
- H2O + maltotriose => alpha-D-glucose + maltose in the cytoplasm. Alpha-glucosidase (EC 3.2.1.20), encoded by cluster_254 or cluster_3028 or cluster_569 or cluster_6354 or cluster_808.
- maltose + maltotriose => beta-D-glucose + maltotetraose in the cytoplasm. Amylo-1,6-glucosidase (EC 2.4.1.25), encoded by cluster_84.
- glycogen => alpha-D-glucose in the cytoplasm. Alpha-amylase (EC 3.2.1.1), encoded by cluster_1345 or cluster_1983.
- H2O + pectate => D-galacturonate in the extracellular. Exo-polygalacturonase (EC 3.2.1.67), encoded by cluster_1612.
- D-galacturonate + NADPH <=> L-galactonate + NADP(+) in the cytoplasm. D-Galacturonate reductase (EC 1.1.1.19), no gene assigned.
- L-galactonate => H2O + L-threo-3-deoxy-hexulosonate in the cytoplasm. L-Galactonate dehydratase (EC 4.2.1.-), no gene assigned.
- L-threo-3-deoxy-hexulosonate <=> L-glyceraldehyde + pyruvate in the cytoplasm. L-threo-3-deoxy-hexulosonate aldolase (EC 4.1.2.-), no gene assigned.
- L-glyceraldehyde + NADPH => glycerol + NADP(+) in the cytoplasm. Glyceraldehyde reductase (EC 1.1.1.21), no gene assigned.
- 2 chitin + H2O => chitobiose in the extracellular. Chitinase (EC 3.2.1.14), encoded by cluster_1060 or cluster_1247 or cluster_9381.
- chitobiose + H2O => 2 N-acetyl-D-glucosamine in the extracellular. Beta-N-acetylglucosaminidase (EC 3.2.1.52), encoded by cluster_5977.
- chitin + H2O => N-acetyl-D-glucosamine in the extracellular. Chitinase (EC 3.2.1.14), encoded by cluster_1060 or cluster_1247 or cluster_9381.
- chitin + H2O => acetate + chitosan in the extracellular. Chitin deacetylase (EC 3.5.1.41), encoded by cluster_3356.
- chitosan => D-glucosamine in the extracellular. Chitosanase (EC 3.2.1.132), encoded by cluster_10982.
- starch => alpha-D-glucose in the cytoplasm. Alpha-amylase (EC 3.2.1.1), encoded by cluster_1345 or cluster_1983.
- mannans + H2O => D-mannose in the cytoplasm. Mannosyl-oligosaccharide 1,2-alpha-mannosidase (EC 3.2.1.113), encoded by cluster_1538 or cluster_1860 or cluster_3288 or cluster_5483 or cluster_725 or cluster_7888 or cluster_973.
- mannans + H2O => D-mannose in the extracellular. Beta-mannosidase (EC 3.2.1.25), encoded by cluster_3237.
- pectate => D-galacturonate in the extracellular. Endo-polygalacturonase (EC 3.2.1.15), encoded by cluster_3402 or cluster_6596 or cluster_8369.
- alpha-L-arabinan => L-arabinose in the extracellular. Alpha-L-arabinofuranosidase (EC 3.2.1.55), encoded by cluster_10312 or cluster_1870 or cluster_3452 or cluster_5448 or cluster_7612 or cluster_8116 or cluster_884.
- xylans => D-xylose in the extracellular. Beta-xylosidase (EC 3.2.1.37), encoded by cluster_12537 or cluster_13201 or cluster_2800 or cluster_3181 or cluster_3615 or cluster_3666 or cluster_7785.
- xylans => D-xylose in the cytoplasm. Beta-xylosidase (EC 3.2.1.37), encoded by cluster_12644 or cluster_635.